Regulon: Thhalv10015295m.g targets
Species: Eutrema salsugineum
Database: PlantRegMap
Method: promoter scan with the factor's binding motif, no further support

Genes with the motif in their promoter (257):
Thhalv10000130m.g, Thhalv10000441m.g, Thhalv10000511m.g, Thhalv10000636m.g, Thhalv10000693m.g, Thhalv10000812m.g, Thhalv10000897m.g, Thhalv10000956m.g, Thhalv10000969m.g, Thhalv10000994m.g, Thhalv10001121m.g, Thhalv10001129m.g, Thhalv10001137m.g, Thhalv10001261m.g, Thhalv10001307m.g, Thhalv10001345m.g, Thhalv10001358m.g, Thhalv10001482m.g, Thhalv10001912m.g, Thhalv10002013m.g, Thhalv10002030m.g, Thhalv10002070m.g, Thhalv10002323m.g, Thhalv10002388m.g, Thhalv10002422m.g,
Thhalv10002508m.g, Thhalv10002650m.g, Thhalv10002871m.g, Thhalv10002872m.g, Thhalv10003035m.g, Thhalv10003086m.g, Thhalv10003120m.g, Thhalv10003123m.g, Thhalv10003631m.g, Thhalv10003787m.g, Thhalv10004189m.g, Thhalv10004222m.g, Thhalv10004564m.g, Thhalv10004836m.g, Thhalv10004851m.g, Thhalv10004855m.g, Thhalv10004893m.g, Thhalv10005203m.g, Thhalv10005443m.g, Thhalv10005558m.g, Thhalv10005704m.g, Thhalv10005907m.g, Thhalv10006165m.g, Thhalv10006464m.g, Thhalv10006696m.g,
Thhalv10006804m.g, Thhalv10006868m.g, Thhalv10006945m.g, Thhalv10007087m.g, Thhalv10007131m.g, Thhalv10007456m.g, Thhalv10007493m.g, Thhalv10007558m.g, Thhalv10007737m.g, Thhalv10007918m.g, Thhalv10007999m.g, Thhalv10008420m.g, Thhalv10008530m.g, Thhalv10008536m.g, Thhalv10008830m.g, Thhalv10009070m.g, Thhalv10009088m.g, Thhalv10009269m.g, Thhalv10009334m.g, Thhalv10009399m.g, Thhalv10009702m.g, Thhalv10009731m.g, Thhalv10009770m.g, Thhalv10009781m.g, Thhalv10009788m.g,
Thhalv10009805m.g, Thhalv10009880m.g, Thhalv10009911m.g, Thhalv10010037m.g, Thhalv10010138m.g, Thhalv10010157m.g, Thhalv10010225m.g, Thhalv10010237m.g, Thhalv10010265m.g, Thhalv10010267m.g, Thhalv10010397m.g, Thhalv10010464m.g, Thhalv10010481m.g, Thhalv10010522m.g, Thhalv10010721m.g, Thhalv10011230m.g, Thhalv10011324m.g, Thhalv10011374m.g, Thhalv10011490m.g, Thhalv10011732m.g, Thhalv10011751m.g, Thhalv10011756m.g, Thhalv10011956m.g, Thhalv10012378m.g, Thhalv10012387m.g,
Thhalv10012650m.g, Thhalv10012903m.g, Thhalv10013040m.g, Thhalv10013045m.g, Thhalv10013271m.g, Thhalv10013416m.g, Thhalv10013666m.g, Thhalv10014010m.g, Thhalv10014015m.g, Thhalv10014021m.g, Thhalv10014053m.g, Thhalv10014077m.g, Thhalv10014170m.g, Thhalv10014274m.g, Thhalv10014434m.g, Thhalv10014437m.g, Thhalv10014980m.g, Thhalv10014994m.g, Thhalv10015083m.g, Thhalv10015476m.g, Thhalv10015588m.g, Thhalv10015646m.g, Thhalv10015769m.g, Thhalv10015809m.g, Thhalv10015862m.g,
Thhalv10015876m.g, Thhalv10015879m.g, Thhalv10015883m.g, Thhalv10015890m.g, Thhalv10015977m.g, Thhalv10016026m.g, Thhalv10016055m.g, Thhalv10016078m.g, Thhalv10016132m.g, Thhalv10016168m.g, Thhalv10016226m.g, Thhalv10016377m.g, Thhalv10016694m.g, Thhalv10016795m.g, Thhalv10016827m.g, Thhalv10016846m.g, Thhalv10017055m.g, Thhalv10017307m.g, Thhalv10017311m.g, Thhalv10017581m.g, Thhalv10017922m.g, Thhalv10017997m.g, Thhalv10018069m.g, Thhalv10018253m.g, Thhalv10018318m.g,
Thhalv10018496m.g, Thhalv10018499m.g, Thhalv10018569m.g, Thhalv10018603m.g, Thhalv10018655m.g, Thhalv10018737m.g, Thhalv10018979m.g, Thhalv10019029m.g, Thhalv10019230m.g, Thhalv10019273m.g, Thhalv10019454m.g, Thhalv10019553m.g, Thhalv10019675m.g, Thhalv10019720m.g, Thhalv10019758m.g, Thhalv10019767m.g, Thhalv10020379m.g, Thhalv10020525m.g, Thhalv10020586m.g, Thhalv10020690m.g, Thhalv10020706m.g, Thhalv10020726m.g, Thhalv10020876m.g, Thhalv10020996m.g, Thhalv10021169m.g,
Thhalv10021227m.g, Thhalv10021309m.g, Thhalv10021323m.g, Thhalv10021369m.g, Thhalv10021422m.g, Thhalv10021476m.g, Thhalv10021491m.g, Thhalv10021508m.g, Thhalv10021586m.g, Thhalv10021750m.g, Thhalv10021978m.g, Thhalv10022008m.g, Thhalv10022156m.g, Thhalv10022183m.g, Thhalv10022378m.g, Thhalv10022458m.g, Thhalv10022463m.g, Thhalv10022638m.g, Thhalv10022742m.g, Thhalv10022909m.g, Thhalv10022955m.g, Thhalv10022957m.g, Thhalv10022994m.g, Thhalv10023115m.g, Thhalv10023279m.g,
Thhalv10023461m.g, Thhalv10023714m.g, Thhalv10023749m.g, Thhalv10023807m.g, Thhalv10023863m.g, Thhalv10023952m.g, Thhalv10023973m.g, Thhalv10024127m.g, Thhalv10024157m.g, Thhalv10024164m.g, Thhalv10024416m.g, Thhalv10024650m.g, Thhalv10024746m.g, Thhalv10024789m.g, Thhalv10024934m.g, Thhalv10024939m.g, Thhalv10024960m.g, Thhalv10025233m.g, Thhalv10025293m.g, Thhalv10025352m.g, Thhalv10025391m.g, Thhalv10025479m.g, Thhalv10025755m.g, Thhalv10025857m.g, Thhalv10025861m.g,
Thhalv10025904m.g, Thhalv10026056m.g, Thhalv10026060m.g, Thhalv10026129m.g, Thhalv10026182m.g, Thhalv10026206m.g, Thhalv10026331m.g, Thhalv10026412m.g, Thhalv10026457m.g, Thhalv10026614m.g, Thhalv10026616m.g, Thhalv10026849m.g, Thhalv10026983m.g, Thhalv10027045m.g, Thhalv10027113m.g, Thhalv10027161m.g, Thhalv10027228m.g, Thhalv10027231m.g, Thhalv10027417m.g, Thhalv10027764m.g, Thhalv10027773m.g, Thhalv10027912m.g, Thhalv10028080m.g, Thhalv10028272m.g, Thhalv10028319m.g,
Thhalv10029030m.g, Thhalv10029052m.g, Thhalv10029119m.g, Thhalv10029306m.g, Thhalv10029344m.g, Thhalv10029411m.g, Thhalv10029467m.g
